Organism: Leptotrombidium deliense. Proteins placed by automatic annotation (unreviewed entries).

Other members. Genes: B4U80_01706 (A0A443SLP4)

Pathway: 3',5'-cyclic AMP degradation (purine metabolism) in Leptotrombidium deliense.
